Metabolic network bigg_iJN678 of Synechocystis sp. (strain ATCC 27184 / PCC 6803 / Kazusa): one group of reactions.

- Purine-nucleoside phosphorylase (Adenosine) (PUNP1): alpha-D-ribose 1-phosphate + adenine <=> adenosine + phosphate [cytoplasm]
- 1,4-alpha-glucan branching enzyme (glycogen -> bglycogen) (GLBRAN2): alpha-maltotetraose => Branching glycogen [cytoplasm]. Genes: glgB
- Glycogen phosphorylase (GLCP2): Branching glycogen + phosphate => D-glucopyranose 1-phosphate [cytoplasm]. Genes: glgP
- Glycogen synthase (ADPGlc) (GLCS1): ADP-alpha-D-glucose => ADP + alpha-maltotetraose [cytoplasm]. Genes: glgA
- Lipid A disaccaride synthase (LPADSS): UDP-2-N,3-O-bis[(3R)-3-hydroxytetradecanoyl]-alpha-D-glucosamine + 2-N,3-O-bis[(3R)-3-hydroxytetradecanoyl]-alpha-D-glucosaminyl 1-phosphate => UDP + lipid A disaccharide (E. coli) + H(+) [cytoplasm]. Genes: lpxB
- UDP-N-acetylglucosamine-N-acetylmuramyl-(pentapeptide)pyrophosphoryl-undecaprenol N-acetylglucosamine transferase (UAGPT3): UDP-N-acetyl-alpha-D-glucosamine + Undecaprenyl-diphospho-N-acetylmuramoyl-L-alanyl-D-glutamyl-meso-2,6-diaminopimeloyl-D-alanyl-D-alanine => UDP + H(+) + Undecaprenyl-diphospho-N-acetylmuramoyl-(N-acetylglucosamine)-L-ala-D-glu-meso-2,6-diaminopimeloyl-D-ala-D-ala [cytoplasm]. Genes: murG
- ATP phosphoribosyltransferase (ATPPRT): 5-phospho-alpha-D-ribose 1-diphosphate + ATP + 3 H(+) => diphosphate + 1-(5-Phosphoribosyl)-ATP [cytoplasm]. Genes: hisG
- Glutamine phosphoribosyldiphosphate amidotransferase (GLUPRT): 5-phospho-alpha-D-ribose 1-diphosphate + L-glutamine + H2O => diphosphate + 5-phospho-beta-D-ribosylamine + L-glutamate [cytoplasm]. Genes: purF
- 5 methylthioadenosine phosphorylase (MTAP): S-methyl-5'-thioadenosine + phosphate => 5-(methylsulfanyl)-alpha-D-ribose 1-phosphate + adenine [cytoplasm]. Genes: mtnP
- NMN synthetase (NMNS): 5-phospho-alpha-D-ribose 1-diphosphate + H(+) + nicotinamide => diphosphate + beta-nicotinamide D-ribonucleotide [cytoplasm]. Genes: slr0788
- Nicotinate-nucleotide diphosphorylase (carboxylating) (NNDPR): 5-phospho-alpha-D-ribose 1-diphosphate + 2 H(+) + quinolinate => nicotinate beta-D-ribonucleotide + diphosphate + CO2 [cytoplasm]. Genes: nadC
- Orotate phosphoribosyltransferase (ORPT): orotidine 5'-phosphate + diphosphate <=> 5-phospho-alpha-D-ribose 1-diphosphate + orotate [cytoplasm]. Genes: pyrE
- Adenine phosphoribosyltransferase (ADPT): 5-phospho-alpha-D-ribose 1-diphosphate + adenine => diphosphate + AMP [cytoplasm]. Genes: apt
- Anthranilate phosphoribosyltransferase (ANPRT): 5-phospho-alpha-D-ribose 1-diphosphate + anthranilate => diphosphate + N-(5-phospho-beta-D-ribosyl)anthranilate [cytoplasm]. Genes: slr1867
- Sucrose phosphate synthase (SPS): beta-D-fructose 6-phosphate + UDP-alpha-D-glucose => UDP + sucrose 6(F)-phosphate + H(+) [cytoplasm]. Genes: sps
- Adenine phosphoribosyltransferase (ADPT2): 5-amino-1-(5-phospho-beta-D-ribosyl)imidazole-4-carboxamide + diphosphate <=> 5-phospho-alpha-D-ribose 1-diphosphate + 5-amino-4-imidazolecarboxyamide [cytoplasm]. Genes: apt
- Glucosylglycerol-phosphate synthase (GGPS): ADP-alpha-D-glucose + sn-glycerol 3-phosphate => ADP + 2-O-(beta-D-glucosyl)-sn-glycerol 3-phosphate [cytoplasm]. Genes: ggpS
- Uracil phosphoribosyltransferase (UPPRT): 5-phospho-alpha-D-ribose 1-diphosphate + uracil => diphosphate + UMP [cytoplasm]. Genes: pyrR or sll1035

Group: Transferases: glycosyltransferases (EC 2.4)
